Glycolysis in Ruminiclostridium sufflavum DSM 19573

Class: Carbohydrate degradation. Proteins placed by automatic annotation (unreviewed entries).

Sub-pathway: D-glyceraldehyde 3-phosphate and glycerone phosphate from D-glucose
Step 1 of 4: hexokinase (EC 2.7.1.1). Genes: LY28_03123 (A0A318Y2X3)
  D-fructose + ATP = D-fructose 6-phosphate + ADP + H(+) [RHEA:16125]
Step 2 of 4: glucose-6-phosphate isomerase (EC 5.3.1.9). Genes: pgi (LY28_01166, A0A318XRP3)
  alpha-D-glucose 6-phosphate = beta-D-fructose 6-phosphate [RHEA:11816]
Step 3 of 4: diphosphate--fructose-6-phosphate 1-phosphotransferase (EC 2.7.1.90). Genes: pfp (LY28_02513, A0A318XKJ4)
  beta-D-fructose 6-phosphate + diphosphate = beta-D-fructose 1,6-bisphosphate + phosphate + H(+) [RHEA:13613]
Step 3 of 4: 6-phosphofructokinase (EC 2.7.1.11). Genes: pfkA (LY28_02150, A0A318XJ29)
  beta-D-fructose 6-phosphate + ATP = beta-D-fructose 1,6-bisphosphate + ADP + H(+) [RHEA:16109]

Sub-pathway: D-glyceraldehyde 3-phosphate from glycerone phosphate
Step 1 of 1: triose-phosphate isomerase (EC 5.3.1.1). Genes: tpiA (LY28_03052, A0A318XJI5)
  D-glyceraldehyde 3-phosphate = dihydroxyacetone phosphate [RHEA:18585]

Sub-pathway: pyruvate from D-glyceraldehyde 3-phosphate
Step 2 of 5: phosphoglycerate kinase (EC 2.7.2.3). Genes: pgk (LY28_03051, A0A318XKE8)
  (2R)-3-phosphoglycerate + ATP = (2R)-3-phospho-glyceroyl phosphate + ADP [RHEA:14801]
Step 3 of 5: phosphoglycerate mutase (2,3-diphosphoglycerate-dependent) (EC 5.4.2.11); phosphoglycerate mutase (2,3-diphosphoglycerate-independent) (EC 5.4.2.12). Genes: gpmI (LY28_03053, A0A318XHK1)
  (2R)-2-phosphoglycerate = (2R)-3-phosphoglycerate [RHEA:15901]
Step 4 of 5: phosphopyruvate hydratase (EC 4.2.1.11). Genes: eno (LY28_03056, A0A318XU89)
  (2R)-2-phosphoglycerate = phosphoenolpyruvate + H2O [RHEA:10164]
Step 5 of 5: pyruvate kinase (EC 2.7.1.40). Genes: LY28_02184 (A0A318XJU7)
  pyruvate + ATP = phosphoenolpyruvate + ADP + H(+) [RHEA:18157]
